Steroid biosynthesis - Paenibacillus roseipurpureus
KEGG pathway proo00100
Organism: Paenibacillus roseipurpureus (Prokaryotes > Bacteria > Bacilli > Paenibacillus)
Derived from the reference map by orthology, which does not show that the pathway is active here.
Class: Metabolism > Lipid metabolism

Reactions
  trans,trans-Farnesyl diphosphate => Presqualene diphosphate. 2 trans,trans-Farnesyl diphosphate <=> Diphosphate + Presqualene diphosphate (R00702, EC 2.5.1.21). Catalysed by farnesyl-diphosphate farnesyltransferase: MJB10_24170.
  Presqualene diphosphate => Squalene. Presqualene diphosphate + NADPH + H+ <=> Diphosphate + Squalene + NADP+ (R02872, EC 2.5.1.21). Catalysed by farnesyl-diphosphate farnesyltransferase: MJB10_24170.
